Purine and Pyrimidine Biosynthesis in Microbacteriaceae bacterium Alg239 V181
Subsystem of EMBL GEMs Microbacteriaceae bacterium Alg239 V181, a genome-scale metabolic model of Microbacteriaceae bacterium Alg239 V181. It holds 20 reactions and 23 genes.
The model file names no subsystems; reactions are grouped by the subsystem or pathway that their identifiers have in BiGG, VMH, KEGG or MetaCyc, so a group may be only a fragment of its pathway.

- L-Aspartate + GTP + IMP -> N6-(1,2-Dicarboxyethyl)-AMP + GDP + 2 H+ + Phosphate in the cytosol. Adenylosuccinate synthase (EC 6.3.4.4), encoded by WP_071044256.1.
- N6-(1,2-Dicarboxyethyl)-AMP <-> AMP + Fumarate in the cytosol. Adenylsuccinate lyase (EC 4.3.2.2), encoded by WP_071045243.1.
- (S)-2-[5-Amino-1-(5-phospho-D-ribosyl)imidazole-4-carboxamido]succinate <-> 5-Amino-1-(5-Phospho-D-ribosyl)imidazole-4-carboxamide + Fumarate in the cytosol. Adenylosuccinate lyase (EC 4.3.2.2), encoded by WP_071045243.1.
- 10-Formyltetrahydrofolate + 5-Amino-1-(5-Phospho-D-ribosyl)imidazole-4-carboxamide <-> 5-Formamido-1-(5-phospho-D-ribosyl)imidazole-4-carboxamide + 5,6,7,8-Tetrahydrofolate in the cytosol. Phosphoribosylaminoimidazolecarboxamide formyltransferase (EC 2.1.2.3), encoded by WP_071044614.1.
- H2O + IMP <-> 5-Formamido-1-(5-phospho-D-ribosyl)imidazole-4-carboxamide in the cytosol. IMP cyclohydrolase (EC 3.5.4.10), encoded by WP_071044614.1.
- 10-Formyltetrahydrofolate + N1-(5-Phospho-D-ribosyl)glycinamide <-> N2-Formyl-N1-(5-phospho-D-ribosyl)glycinamide + H+ + 5,6,7,8-Tetrahydrofolate in the cytosol. Phosphoribosylglycinamide formyltransferase (EC 2.1.2.2), encoded by WP_071044613.1.
- ATP + N2-Formyl-N1-(5-phospho-D-ribosyl)glycinamide + L-Glutamine + H2O -> ADP + 2-(Formamido)-N1-(5-phospho-D-ribosyl)acetamidine + L-Glutamate + H+ + Phosphate in the cytosol. Phosphoribosylformylglycinamidine synthase (EC 6.3.5.3), encoded by WP_071043411.1 and WP_071044266.1.
- ATP + 2-(Formamido)-N1-(5-phospho-D-ribosyl)acetamidine -> ADP + 5-amino-1-(5-phospho-D-ribosyl)imidazole + 2 H+ + Phosphate in the cytosol. Phosphoribosylaminoimidazole synthase (EC 6.3.3.1), encoded by WP_071045867.1.
- L-Aspartate + Carbamoyl phosphate -> N-Carbamoyl-L-aspartate + H+ + Phosphate in the cytosol. Aspartate carbamoyltransferase (EC 2.1.3.2), encoded by WP_071043495.1.
- (S)-Dihydroorotate + H2O <-> N-Carbamoyl-L-aspartate + H+ in the cytosol. Dihydroorotase (EC 3.5.2.3), encoded by WP_071043496.1.
- ATP + L-Glutamine + H2O + UTP -> ADP + CTP + L-Glutamate + 2 H+ + Phosphate in the cytosol. CTP synthase (glutamine) (EC 6.3.4.2), encoded by WP_071043719.1.
- (S)-Dihydroorotate + Ubiquinone-8 -> Orotate + Ubiquinol-8 in the cytosol. Dihydoorotic acid dehydrogenase (quinone8), encoded by WP_071043763.1.
- Orotidine 5'-phosphate + Diphosphate <-> Orotate + 5-Phospho-alpha-D-ribose 1-diphosphate in the cytosol. Orotate phosphoribosyltransferase (EC 2.4.2.10), encoded by WP_071043972.1 or WP_071045410.1.
- L-Glutamine + H2O + 5-Phospho-alpha-D-ribose 1-diphosphate -> L-Glutamate + Diphosphate + 5-Phospho-beta-D-ribosylamine in the cytosol. Glutamine phosphoribosyldiphosphate amidotransferase (EC 2.4.2.14), encoded by WP_071045725.1 or WP_071045865.1.
- ATP + Glycine + 5-Phospho-beta-D-ribosylamine <-> ADP + N1-(5-Phospho-D-ribosyl)glycinamide + H+ + Phosphate in the cytosol. Phosphoribosylglycinamide synthase (EC 6.3.4.13), encoded by WP_071043401.1.
- (S)-Dihydroorotate + Menaquinone 8 -> Menaquinol 8 + Orotate in the cytosol. Dihydroorotic acid (menaquinone-8), encoded by WP_071043763.1.
- H2O + IMP + NAD+ -> H+ + NADH + Xanthosine 5'-phosphate in the cytosol. IMP dehydrogenase (EC 1.1.1.205), encoded by WP_071044579.1 or WP_071045792.1 or (WP_071044579.1 and WP_071045357.1 and WP_071046046.1).
- ATP + L-Glutamine + H2O + Xanthosine 5'-phosphate -> AMP + L-Glutamate + GMP + 2 H+ + Diphosphate in the cytosol. GMP synthase (EC 6.3.5.2), encoded by WP_071044749.1.
- H+ + Orotidine 5'-phosphate -> CO2 + UMP in the cytosol. Orotidine-5'-phosphate decarboxylase (EC 4.1.1.23), encoded by WP_071043500.1.
- 5-amino-1-(5-phospho-D-ribosyl)imidazole-4-carboxylate + L-Aspartate + ATP -> (S)-2-[5-Amino-1-(5-phospho-D-ribosyl)imidazole-4-carboxamido]succinate + ADP + H+ + Phosphate in the cytosol. Phosphoribosylaminoimidazolesuccinocarboxamide synthase (EC 6.3.2.6), encoded by WP_083336377.1.